Pathway: Viral life cycle - HIV-1 - Bremerella sp. P1
KEGG pathway brem03250
Organism: Bremerella sp. P1 (Prokaryotes > Bacteria > Planctomycetota > Bremerella)
Derived from the reference map by orthology, which does not show that the pathway is active here.
Class: Genetic Information Processing > Information processing in viruses

Genes
* PSR63_22700: peptidylprolyl isomerase [K03767; EC 5.2.1.8]
